(R)-pantothenate biosynthesis in Raineya orbicola

Class: Cofactor biosynthesis. Proteins placed by automatic annotation (unreviewed entries).

Sub-pathway: (R)-pantoate from 3-methyl-2-oxobutanoate
Step 1 of 2: 3-methyl-2-oxobutanoate hydroxymethyltransferase (EC 2.1.2.11). Genes: panB (Rain11_0051, A0A2N3IKQ6)
  (6R)-5,10-methylene-5,6,7,8-tetrahydrofolate + 3-methyl-2-oxobutanoate + H2O = 2-dehydropantoate + (6S)-5,6,7,8-tetrahydrofolate [RHEA:11824]

Sub-pathway: beta-alanine from L-aspartate
Step 1 of 1: aspartate 1-decarboxylase (EC 4.1.1.11). Genes: panD (Rain11_0819, A0A2N3IIJ9)
  L-aspartate + H(+) = beta-alanine + CO2 [RHEA:19497]

Sub-pathway: (R)-pantothenate from (R)-pantoate and beta-alanine
Step 1 of 1: pantoate--beta-alanine ligase (AMP-forming) (EC 6.3.2.1). Genes: panC (Rain11_1974, A0A2N3IBF8)
  (R)-pantoate + beta-alanine + ATP = (R)-pantothenate + AMP + diphosphate + H(+) [RHEA:10912]
